Nonsense-Mediated Decay (NMD)

Organism: Xenopus tropicalis
Source: Reactome R-XTR-927802; GO: nuclear-transcribed mRNA catabolic process, nonsense-mediated decay (GO:0000184)

Inferred computationally, by protein orthology, from the curated human pathway; names of forms and residue numbers follow that pathway's proteins.

Parent pathway: Metabolism of RNA
Child pathways:
- Nonsense Mediated Decay (NMD) independent of the Exon Junction Complex (EJC)
- Nonsense Mediated Decay (NMD) enhanced by the Exon Junction Complex (EJC)

PMID: 19359157, 19010255, 20795950, 21496649, 19859661, 17531985, 17671086, 18524595, 17352659

Participating genes (sub-pathways included) (92): casc3, dcp1a, eif4a3, eif4g1, etf1, gspt1, ncbp1, ncbp2, pabpc1, pnrc2, ppp2ca, ppp2r1a, ppp2r2a, rbm8a, rpl10, rpl10a, rpl11, rpl12, rpl13, rpl13a, rpl14, rpl15, rpl17, rpl18, rpl18a, rpl19, rpl21, rpl22, rpl22l1, rpl23, rpl23a, rpl24, rpl26l1, rpl27, rpl28, rpl29, rpl3, rpl30, rpl31, rpl32, rpl34, rpl35a, rpl36, rpl36a, rpl37, rpl38, rpl3l, rpl4, rpl6, rpl7, rpl7a, rpl8, rplp0, rplp1, rplp2, rps10, rps11, rps12, rps13, rps14, rps15a, rps16, rps18, rps19, rps2, rps21, rps23, rps24, rps25, rps26, rps27, rps27a, rps28, rps29, rps3, rps3a, rps4x, rps5, rps6, rps7, rps8, rpsa, smg1, smg5, smg6, smg7, smg8, smg9, upf1, upf2, upf3a, upf3b